L-tryptophan biosynthesis in Acidipila rosea

Class: Amino-acid biosynthesis. Proteins placed by automatic annotation (unreviewed entries).

Sub-pathway: L-tryptophan from chorismate
Step 1 of 5: anthranilate synthase (EC 4.1.3.27). Genes: trpE (C7378_0157, A0A4R1LC75)
  chorismate + L-glutamine = anthranilate + pyruvate + L-glutamate + H(+) [RHEA:21732]
Step 2 of 5: anthranilate phosphoribosyltransferase (EC 2.4.2.18). Genes: trpD (C7378_2845, A0A4R1L0X5)
  N-(5-phospho-beta-D-ribosyl)anthranilate + diphosphate = 5-phospho-alpha-D-ribose 1-diphosphate + anthranilate [RHEA:11768]
Step 3 of 5: phosphoribosylanthranilate isomerase (EC 5.3.1.24). Genes: trpF (C7378_2653, A0A4V2PUW3)
  N-(5-phospho-beta-D-ribosyl)anthranilate = 1-(2-carboxyphenylamino)-1-deoxy-D-ribulose 5-phosphate [RHEA:21540]
Step 4 of 5: indole-3-glycerol-phosphate synthase (EC 4.1.1.48). Genes: trpC (C7378_0172, A0A4R1LA84)
  1-(2-carboxyphenylamino)-1-deoxy-D-ribulose 5-phosphate + H(+) = (1S,2R)-1-C-(indol-3-yl)glycerol 3-phosphate + CO2 + H2O [RHEA:23476]
Step 5 of 5: tryptophan synthase (EC 4.2.1.20). Genes: trpB (C7378_2652, A0A4R1L4P7), trpA (C7378_2651, A0A4R1L6V3)
  (1S,2R)-1-C-(indol-3-yl)glycerol 3-phosphate + L-serine = D-glyceraldehyde 3-phosphate + L-tryptophan + H2O [RHEA:10532]
